# Phenylalanine metabolism - Orrella marina
KEGG pathway boz00360
Organism: Orrella marina (Prokaryotes > Bacteria > Betaproteobacteria > Orrella)
Projected from a reference pathway through KEGG orthologs, so not all of it need apply to this organism.
Class: Metabolism > Amino acid metabolism

[Reactions]
  trans-Cinnamate => cis-3-(3-Carboxyethenyl)-3,5-cyclohexadiene-1,2-diol. trans-Cinnamate + Oxygen + NADH + H+ <=> cis-3-(3-Carboxyethenyl)-3,5-cyclohexadiene-1,2-diol + NAD+ (R06783, EC 1.14.12.19). Catalysed by 3-phenylpropionate/trans-cinnamate dioxygenase ferredoxin reductase component: DBV39_03775.
  2-Hydroxy-2,4-pentadienoate => 4-Hydroxy-2-oxopentanoate. 2-Hydroxy-2,4-pentadienoate + H2O <=> 4-Hydroxy-2-oxopentanoate (R02601, EC 4.2.1.80). Catalysed by 2-keto-4-pentenoate hydratase: DBV39_02955, DBV39_06405.
  2-(1,2-Epoxy-1,2-dihydrophenyl)acetyl-CoA <=> 2-Oxepin-2(3H)-ylideneacetyl-CoA (R09837, EC 5.3.3.18). Catalysed by 2-(1,2-epoxy-1,2-dihydrophenyl)acetyl-CoA isomerase: DBV39_06260, DBV39_15195.
  3-Oxo-5,6-dehydrosuberyl-CoA => 5-Carboxy-2-pentenoyl-CoA. 3-Oxo-5,6-dehydrosuberyl-CoA + CoA <=> 5-Carboxy-2-pentenoyl-CoA + Acetyl-CoA (R09839, EC 2.3.1.223). Catalysed by 2-(1,2-epoxy-1,2-dihydrophenyl)acetyl-CoA isomerase: DBV39_06260, DBV39_15195.
  (3S)-3-Hydroxyadipyl-CoA => 3-Oxoadipyl-CoA. (3S)-3-Hydroxyadipyl-CoA + NAD+ <=> 3-Oxoadipyl-CoA + NADH + H+ (R06941, EC 1.1.1.157). Catalysed by 3-hydroxybutyryl-CoA dehydrogenase: DBV39_16475.
  Phenylpropanoate => cis-3-(Carboxy-ethyl)-3,5-cyclo-hexadiene-1,2-diol. Phenylpropanoate + Oxygen + NADH + H+ <=> cis-3-(Carboxy-ethyl)-3,5-cyclo-hexadiene-1,2-diol + NAD+ (R06782, EC 1.14.12.19). Catalysed by 3-phenylpropionate/trans-cinnamate dioxygenase ferredoxin reductase component: DBV39_03775.
  Phenyllactate <=> Phenylpyruvate. Phenyllactate + NAD+ <=> Phenylpyruvate + NADH + H+ (R01370, EC 1.1.1.237). Catalysed by hydroxycarboxylate dehydrogenase B: DBV39_18870.
  Phenylpyruvate <=> L-Phenylalanine. L-Phenylalanine + 2-Oxoglutarate <=> Phenylpyruvate + L-Glutamate (R00694, EC 2.6.1.57, 2.6.1.9). Catalysed by histidinol-phosphate aminotransferase: DBV39_07020, DBV39_10355; aromatic-amino-acid transaminase: DBV39_05995.
  D-Phenylalanine => Phenylpyruvate. D-Phenylalanine + H2O + Quinone <=> Phenylpyruvate + Ammonia + Hydroquinone (R01374, EC 1.4.5.1). Catalysed by D-amino-acid dehydrogenase: DBV39_06525, DBV39_13920, DBV39_07145.
  D-Phenylalanine <=> Phenylpyruvate. D-Phenylalanine + 2-Oxoglutarate <=> Phenylpyruvate + D-Glutamate (R01582, EC 2.6.1.21). Catalysed by D-alanine transaminase: DBV39_13670.
  2-Phenylacetamide => Phenylacetic acid. 2-Phenylacetamide + H2O <=> Phenylacetic acid + Ammonia (R02540, EC 3.5.1.4). Catalysed by amidase: DBV39_12965, DBV39_19060.
  L-Phenylalanine => 2-Phenylacetamide. L-Phenylalanine + Oxygen <=> 2-Phenylacetamide + CO2 (R00698, EC 1.11.1.21). Catalysed by catalase-peroxidase: katG (DBV39_06595), katG (DBV39_17305).
  Phenyllactate <=> Phenylpyruvate. Phenyllactate + NADP+ <=> Phenylpyruvate + NADPH + H+ (R01371, EC 1.1.1.237). Catalysed by hydroxycarboxylate dehydrogenase B: DBV39_18870.
